A KEGG organism pathway
Organism: Rubrobacter radiotolerans (Prokaryotes > Bacteria > Actinomycetota > Rubrobacter)
Projected from a reference pathway through KEGG orthologs, so not all of it need apply to this organism.

[Reaction sequence 1]
1) Acetyl-CoA + Oxaloacetate <=> Citrate. Citrate + CoA <=> Acetyl-CoA + H2O + Oxaloacetate (R00351, EC 2.3.3.1). Catalysed by citrate synthase: RradSPS_1617.
2) Citrate <=> cis-Aconitate. Citrate <=> cis-Aconitate + H2O (R01325, EC 4.2.1.3). Catalysed by aconitate hydratase: RradSPS_2228.
3) cis-Aconitate <=> Isocitrate. Isocitrate <=> cis-Aconitate + H2O (R01900, EC 4.2.1.3). Catalysed by aconitate hydratase: RradSPS_2228.
4) Isocitrate => Glyoxylate. Isocitrate <=> Succinate + Glyoxylate (R00479, EC 4.1.3.1). Catalysed by isocitrate/methylisocitrate lyase: RradSPS_1854.
5) Acetyl-CoA + Glyoxylate <=> (S)-Malate. (S)-Malate + CoA <=> Acetyl-CoA + H2O + Glyoxylate (R00472, EC 2.3.3.9). Catalysed by malate synthase: RradSPS_1855.
6) (S)-Malate <=> Oxaloacetate. (S)-Malate + NAD+ <=> Oxaloacetate + NADH + H+ (R00342, EC 1.1.1.37). Catalysed by malate dehydrogenase: RradSPS_1262.

[Reaction sequence 2]
1) Propanoyl-CoA => (S)-Methylmalonyl-CoA. ATP + Propanoyl-CoA + HCO3- <=> ADP + Orthophosphate + (S)-Methylmalonyl-CoA (R01859, EC 6.4.1.3). Catalysed by propionyl-CoA carboxylase beta subunit: RradSPS_0448; acetyl-CoA/propionyl-CoA/long-chain acyl-CoA carboxylase, biotin carboxylase, biotin carboxyl carrier protein: RradSPS_0454.
2) (S)-Methylmalonyl-CoA => (R)-Methylmalonyl-CoA. (R)-Methylmalonyl-CoA <=> (S)-Methylmalonyl-CoA (R02765, EC 5.1.99.1). Catalysed by methylmalonyl-CoA/ethylmalonyl-CoA epimerase: RradSPS_1257.
3) (R)-Methylmalonyl-CoA <=> Succinyl-CoA (R00833, EC 5.4.99.2). Catalysed by methylmalonyl-CoA mutase, N-terminal domain: RradSPS_0427, RradSPS_1258; methylmalonyl-CoA mutase, C-terminal domain: RradSPS_2060.

[Further reactions]
  Acetyl-CoA => Acetoacetyl-CoA. 2 Acetyl-CoA <=> CoA + Acetoacetyl-CoA (R00238, EC 2.3.1.9). Catalysed by acetyl-CoA C-acetyltransferase: RradSPS_0424, RradSPS_0604.
  Acetoacetyl-CoA => (R)-3-Hydroxybutanoyl-CoA. (R)-3-Hydroxybutanoyl-CoA + NADP+ <=> Acetoacetyl-CoA + NADPH + H+ (R01977, EC 1.1.1.36). Catalysed by acetoacetyl-CoA reductase: RradSPS_0600.
  (2S)-Ethylmalonyl-CoA <=> (2R)-Ethylmalonyl-CoA (R09979, EC 5.1.99.1). Catalysed by methylmalonyl-CoA/ethylmalonyl-CoA epimerase: RradSPS_1257.
  Glycolate + Oxygen <=> Glyoxylate + Hydrogen peroxide (R00475, EC 1.1.3.15). Catalysed by glycolate dehydrogenase FAD-linked subunit: RradSPS_2263; glycolate dehydrogenase FAD-binding subunit: RradSPS_2262; glycolate dehydrogenase iron-sulfur subunit: RradSPS_2261.
  Glyoxylate + L-Glutamate => 2-Oxoglutarate + Glycine. Glycine + 2-Oxoglutarate <=> Glyoxylate + L-Glutamate (R00372, EC 2.6.1.-). Catalysed by 2-aminoadipate transaminase: RradSPS_0479.
  Glyoxylate => Glycine. L-Alanine + Glyoxylate <=> Pyruvate + Glycine (R00369, EC 2.6.1.-). Catalysed by 2-aminoadipate transaminase: RradSPS_0479.
  Glycine => L-Serine. 5,10-Methylenetetrahydrofolate + Glycine + H2O <=> Tetrahydrofolate + L-Serine (R00945, EC 2.1.2.1). Catalysed by glycine hydroxymethyltransferase: RradSPS_1590.
  Hydroxypyruvate => D-Glycerate. D-Glycerate + NAD+ <=> Hydroxypyruvate + NADH + H+ (R01388, EC 1.1.1.26). Catalysed by glyoxylate reductase: RradSPS_2227.
  Glycine => Ammonia. Glycine + Tetrahydrofolate + NAD+ <=> 5,10-Methylenetetrahydrofolate + Ammonia + CO2 + NADH + H+ (R01221, EC 1.4.1.27). Catalysed by glycine cleavage system P protein (glycine dehydrogenase) subunit 1: RradSPS_2743; glycine cleavage system P protein (glycine dehydrogenase) subunit 2: RradSPS_2742; dihydrolipoyl dehydrogenase: RradSPS_0395; glycine cleavage system T protein (aminomethyltransferase): RradSPS_0632, RradSPS_2741; glycine cleavage system H protein: RradSPS_2740.
  Glyoxylate => 2-Hydroxy-3-oxopropanoate. 2 Glyoxylate <=> 2-Hydroxy-3-oxopropanoate + CO2 (R00013, EC 4.1.1.47). Catalysed by tartronate-semialdehyde synthase: RradSPS_1314.
  Formate <=> CO2. Formate + NAD+ <=> H+ + CO2 + NADH (R00519, EC 1.17.1.9). Catalysed by formate dehydrogenase major subunit: RradSPS_2571, RradSPS_2572; formate dehydrogenase iron-sulfur subunit: RradSPS_2569.
  Glycolate => Glyoxylate. Glycolate + Acceptor <=> Glyoxylate + Reduced acceptor (R00476, EC 1.1.99.14). Catalysed by glycolate dehydrogenase FAD-linked subunit: RradSPS_2263; glycolate dehydrogenase FAD-binding subunit: RradSPS_2262; glycolate dehydrogenase iron-sulfur subunit: RradSPS_2261.
  Glycolate <=> Glyoxylate. Glycolate + NAD+ <=> Glyoxylate + NADH + H+ (R00717, EC 1.1.1.26). Catalysed by glyoxylate reductase: RradSPS_2227.
  L-Glutamate => L-Glutamine. ATP + L-Glutamate + Ammonia <=> ADP + Orthophosphate + L-Glutamine (R00253, EC 6.3.1.2). Catalysed by glutamine synthetase: RradSPS_1120, RradSPS_2751.
  L-Glutamine + 2-Oxoglutarate => L-Glutamate. 2 L-Glutamate + 2 Oxidized ferredoxin <=> L-Glutamine + 2-Oxoglutarate + 2 Reduced ferredoxin + 2 H+ (R00021, EC 1.4.7.1). Catalysed by glutamate synthase (ferredoxin): RradSPS_2554.
  Hydroxypyruvate <=> 2-Hydroxy-3-oxopropanoate (R01394, EC 5.3.1.22). Catalysed by hydroxypyruvate isomerase: RradSPS_1312.
  D-Glycerate <=> 2-Hydroxy-3-oxopropanoate. D-Glycerate + NAD+ <=> 2-Hydroxy-3-oxopropanoate + NADH + H+ (R01745, EC 1.1.1.60). Catalysed by 2-hydroxy-3-oxopropionate reductase: RradSPS_1313, RradSPS_1640.
  D-Glycerate <=> 2-Hydroxy-3-oxopropanoate. D-Glycerate + NADP+ <=> 2-Hydroxy-3-oxopropanoate + NADPH + H+ (R01747, EC 1.1.1.60). Catalysed by 2-hydroxy-3-oxopropionate reductase: RradSPS_1313, RradSPS_1640.
  D-Glycerate => 2-Phospho-D-glycerate. D-Glycerate + ATP <=> 2-Phospho-D-glycerate + ADP (R08572, EC 2.7.1.165). Catalysed by glycerate 2-kinase: RradSPS_2590; glycerate 2-kinase: RradSPS_2264.
  Acetate => Acetyl-CoA. ATP + Acetate + CoA <=> AMP + Diphosphate + Acetyl-CoA (R00235, EC 6.2.1.1). Catalysed by acetyl-CoA synthetase: RradSPS_0746.
  N-Formylderivatives => Formate. Formamide + H2O <=> Formate + Ammonia (R00524, EC 3.5.1.49). Catalysed by formamidase: RradSPS_2565.
  N-Formylderivatives => Formate. 10-Formyltetrahydrofolate + H2O <=> Formate + Tetrahydrofolate (R00944, EC 3.5.1.10). Catalysed by formyltetrahydrofolate deformylase: RradSPS_1088.

[Compounds on the reference map, across all species]
Oxygen; CO2; Ammonia; Pyruvate; Acetyl-CoA; L-Glutamate; 2-Oxoglutarate; Hydrogen peroxide; Acetate; Oxaloacetate; Glycine; Succinate; Glyoxylate; Formate; L-Glutamine; L-Serine; Succinyl-CoA; Propanoyl-CoA; Glycerone phosphate; Butanoyl-CoA; (S)-Malate; Citrate; Glycolate; Hydroxypyruvate; 3-Phospho-D-glycerate; Oxalate; D-Glycerate; Glycolaldehyde; Isocitrate; Oxalyl-CoA; Acetoacetyl-CoA; cis-Aconitate; meso-Tartaric acid; 2-Phospho-D-glycerate; (S)-Methylmalonyl-CoA; Formyl-CoA; Crotonoyl-CoA; Pentanoyl-CoA; (R,R)-Tartaric acid; Dihydroxyfumarate; 2-Phosphoglycolate; 4-Hydroxy-2-oxoglutarate; 2-Hydroxy-3-oxopropanoate; D-Ribulose 1,5-bisphosphate; (R)-Methylmalonyl-CoA; Ethylene glycol; Mesaconate; 3-Ethylmalate; 3-Oxalomalate; 3-Propylmalate; Formyl phosphate; 2-Hydroxy-3-oxoadipate; 2-Hydroxy-3-oxosuccinate; trans-2,3-Epoxysuccinate; (R)-3-Hydroxybutanoyl-CoA; L-threo-3-Methylaspartate; L-Malyl-CoA; L-erythro-3-Methylmalyl-CoA; 2-Methylfumaryl-CoA; N-Formylderivatives; (2S)-Ethylmalonyl-CoA; (2S)-Methylsuccinyl-CoA; (2R)-Ethylmalonyl-CoA; D-Ribulose 1-phosphate

The pathway described above: Glyoxylate and dicarboxylate metabolism - Rubrobacter radiotolerans
KEGG pathway rrd00630
Class: Metabolism > Carbohydrate metabolism

[Modules complete in this genome]
  Glyoxylate cycle (M00012)
  Glycine cleavage system (M00621)

[Related pathways]
  Glycolysis / Gluconeogenesis; Citrate cycle (TCA cycle); Pentose phosphate pathway; Ascorbate and aldarate metabolism; Fatty acid degradation; Purine metabolism; Alanine, aspartate and glutamate metabolism; Glycine, serine and threonine metabolism; Pyruvate metabolism; Carbon fixation by Calvin cycle; Vitamin B6 metabolism; Nitrogen metabolism
